Cysteine Metabolism in Helicobacter pametensis ATCC 51478
Subsystem of EMBL GEMs Helicobacter pametensis ATCC 51478, a genome-scale metabolic model of Helicobacter pametensis ATCC 51478. It holds 4 reactions and 5 genes.
The model file names no subsystems; reactions are grouped by the subsystem or pathway that their identifiers have in BiGG, VMH, KEGG or MetaCyc, so a group may be only a fragment of its pathway.

1. Cysteine synthase  Thiosulfate, EC 2.5.1.47, 2.5.1.49, 4.2.99.8
   O-Acetyl-L-serine + Reduced thioredoxin + Thiosulfate <=> Acetate + L-Cysteine + H+ + Sulfite + Oxidized thioredoxin  (cytosol)

2. Alanyl aminopeptidase (cys-gly), EC 3.4.13.18
   Cys-Gly + H2O => L-Cysteine + Glycine  (cytosol)
   Genes: WP_027327153.1 or WP_027327380.1 or WP_034583796.1

3. Sulfate adenyltransferase, EC 2.7.7.4
   ATP + GTP + H2O + Sulfate => Adenosine 5'-phosphosulfate + GDP + Phosphate + Diphosphate  (cytosol)
   Genes: WP_027326816.1

4. O-acetyl-L-serine sulfhydrylase, EC 2.5.1.47
   O-Acetyl-L-serine + Thiosulfate => Acetate + S-Sulfo-L-cysteine  (cytosol)
   Genes: WP_027327244.1

Genes: WP_027327153.1, WP_027327380.1, WP_034583796.1, WP_027326816.1, WP_027327244.1